7-cyano-7-deazaguanine biosynthesis in Savagea serpentis

Class: Purine metabolism. Proteins placed by automatic annotation (unreviewed entries).

Member: 6-carboxytetrahydropterin synthase (EC 4.1.2.50). Genes: queD (IRY55_02990, A0A8J7GK40)
  7,8-dihydroneopterin 3'-triphosphate + H2O = 6-carboxy-5,6,7,8-tetrahydropterin + triphosphate + acetaldehyde + 2 H(+) [RHEA:27966]
Member: 7-carboxy-7-deazaguanine synthase (EC 4.3.99.3). Genes: queE (IRY55_02985, A0A8J7KBE1)
  6-carboxy-5,6,7,8-tetrahydropterin + H(+) = 7-carboxy-7-carbaguanine + NH4(+) [RHEA:27974]
Member: 7-cyano-7-deazaguanine synthase (EC 6.3.4.20). Genes: queC (IRY55_02995, A0A8J7KS92)
  7-carboxy-7-carbaguanine + NH4(+) + 2 ATP = 7-cyano-7-carbaguanine + 2 AMP + 2 diphosphate + 2 H(+) [RHEA:27982]
